DTDP-L-rhamnose biosynthesis in Neisseria animaloris

Class: Carbohydrate biosynthesis. Proteins placed by automatic annotation (unreviewed entries).

Member: dTDP-4-dehydrorhamnose 3,5-epimerase (EC 5.1.3.13). Genes: rfbC1 (NCTC12227_01274, A0A448UCB8)
  dTDP-4-dehydro-6-deoxy-alpha-D-glucose = dTDP-4-dehydro-beta-L-rhamnose [RHEA:16969]
Member: dTDP-4-dehydrorhamnose reductase (EC 1.1.1.133). Genes: rfbD (NCTC12227_01275, A0A3S5BQ93)
  dTDP-beta-L-rhamnose + NADP(+) = dTDP-4-dehydro-beta-L-rhamnose + NADPH + H(+) [RHEA:21796]
